# Naphthalene degradation - Methylocystis bryophila
KEGG pathway mbry00626
Organism: Methylocystis bryophila (Prokaryotes > Bacteria > Alphaproteobacteria > Methylocystis)
Genes are placed on KEGG's reference pathway by orthology. The organism may not use every step.
Class: Metabolism > Xenobiotics biodegradation and metabolism

Reactions:
- 1-Hydroxymethylnaphthalene => 1-Naphthaldehyde. 1-Hydroxymethylnaphthalene + NAD+ <=> 1-Naphthaldehyde + NADH + H+ (R06917, EC 1.1.1.1). Catalysed by alcohol dehydrogenase, propanol-preferring: B1812_18345.
- (2-Naphthyl)methanol => 2-Naphthaldehyde. (2-Naphthyl)methanol + NAD+ <=> 2-Naphthaldehyde + NADH + H+ (R06927, EC 1.1.1.1). Catalysed by alcohol dehydrogenase, propanol-preferring: B1812_18345.
